Glycerol degradation via glycerol kinase pathway in Gulosibacter chungangensis

Class: Polyol metabolism. Proteins placed by automatic annotation (unreviewed entries).

Sub-pathway: sn-glycerol 3-phosphate from glycerol
Step 1 of 1: glycerol kinase (EC 2.7.1.30). Genes: glpK (F8O05_11955, A0A7J5B8I2)
  glycerol + ATP = sn-glycerol 3-phosphate + ADP + H(+) [RHEA:21644]
